# Pp3c17_2880 targets

Organism: Physcomitrella patens
Source: PlantRegMap
Method: promoter scan with the factor's binding motif, no further support

Genes with the motif in their promoter (986):
Pp3c15_23110, Pp3c2_35520, Pp3c21_8250, Pp3c22_20940, Pp3c9_19290, Pp3c24_10937, Pp3c17_14370, Pp3c21_4950, Pp3c24_11860, Pp3c13_21870, Pp3c19_22680, Pp3c16_7220, Pp3c3_22790, Pp3c24_20390, Pp3c5_2700, Pp3c11_5720, Pp3c15_3290, Pp3c6_20110, Pp3c7_18110, Pp3c10_9830, Pp3c1_6570, Pp3c11_11760, Pp3c24_17970, Pp3c1_28520, Pp3c25_1090,
Pp3c24_5390, Pp3c21_22610, Pp3c5_19540, Pp3c15_10230, Pp3c21_11040, Pp3c21_19140, Pp3s466_10, Pp3c20_12330, Pp3c24_19060, Pp3c19_830, Pp3c10_5380, Pp3c20_16450, Pp3c20_17090, Pp3c18_200, Pp3c1_9450, Pp3c21_210, Pp3c25_5180, Pp3c11_25150, Pp3c20_8250, Pp3c12_23850, Pp3c5_8110, Pp3c1_15740, Pp3c11_4330, Pp3c21_18250, Pp3c24_1350,
Pp3c23_21798, Pp3c1_31470, Pp3c8_14410, Pp3c1_32770, Pp3c8_18130, Pp3c14_9849, Pp3c15_18790, Pp3c7_11060, Pp3c19_10110, Pp3c17_12870, Pp3c3_13140, Pp3c18_8480, Pp3c1_29690, Pp3c14_9190, Pp3c12_17400, Pp3c13_23030, Pp3c17_1080, Pp3c5_1620, Pp3c1_22650, Pp3c5_28980, Pp3c11_15310, Pp3c5_1820, Pp3c6_20760, Pp3c1_420, Pp3c1_7260,
Pp3c26_8120, Pp3c20_15390, Pp3c12_13780, Pp3c13_15900, Pp3c2_1260, Pp3c25_11450, Pp3c8_24970, Pp3c1_38240, Pp3c10_11670, Pp3c9_10240, Pp3c17_22750, Pp3c24_15498, Pp3c12_25460, Pp3c16_16960, Pp3c10_11980, Pp3c9_22005, Pp3c12_5710, Pp3c24_330, Pp3c18_10570, Pp3c26_71, Pp3c12_23240, Pp3c16_15130, Pp3c4_12690, Pp3c2_21770, Pp3c5_14240,
Pp3c9_10020, Pp3c17_2650, Pp3c21_10100, Pp3c18_8560, Pp3c1_18920, Pp3c20_16030, Pp3c21_3480, Pp3c10_11010, Pp3c17_11302, Pp3c6_21860, Pp3c2_13870, Pp3c6_19599, Pp3c23_17590, Pp3c1_14120, Pp3c5_21100, Pp3c26_1660, Pp3c9_1890, Pp3c19_3570, Pp3c10_2290, Pp3c17_1450, Pp3c15_22540, Pp3c24_15270, Pp3c21_22570, Pp3c7_25788, Pp3c20_2520,
Pp3c8_15860, Pp3c19_19440, Pp3c8_6600, Pp3c20_16289, Pp3c27_4220, Pp3c11_10390, Pp3c17_10420, Pp3c10_5850, Pp3c14_8860, Pp3c8_16290, Pp3c2_38010, Pp3c21_7800, Pp3c12_23160, Pp3c15_19260, Pp3c26_260, Pp3c22_8020, Pp3c7_13690, Pp3c24_5030, Pp3c4_30310, Pp3c4_12360, Pp3c12_25030, Pp3c16_20939, Pp3c22_6690, Pp3c25_8790, Pp3c15_14110,
Pp3c10_6099, Pp3c26_1570, Pp3c14_5700, Pp3c13_16620, Pp3c7_19570, Pp3c3_24600, Pp3c12_6120, Pp3c1_42750, Pp3c17_18800, Pp3c27_820, Pp3c19_17895, Pp3c10_2300, Pp3c17_11300, Pp3c2_181, Pp3c6_5570, Pp3c7_20990, Pp3c11_4130, Pp3c25_2390, Pp3c27_4000, Pp3c15_17540, Pp3c6_17470, Pp3c6_22500, Pp3c14_15380, Pp3c1_3480, Pp3c6_10380,
Pp3c22_6320, Pp3c13_16480, Pp3c20_2570, Pp3c1_27870, Pp3c11_24960, Pp3c24_19320, Pp3c4_10130, Pp3c16_11720, Pp3c17_2250, Pp3c1_25110, Pp3c25_14840, Pp3c10_19050, Pp3c21_17670, Pp3c27_1510, Pp3c12_10480, Pp3c2_29290, Pp3c19_10340, Pp3c7_26411, Pp3c6_3820, Pp3c13_19220, Pp3c17_15370, Pp3c5_16700, Pp3c19_3620, Pp3c13_21880, Pp3c20_2650,
Pp3c4_3440, Pp3c12_15100, Pp3c4_26850, Pp3c3_32640, Pp3c24_19580, Pp3c18_11800, Pp3c2_5350, Pp3c16_9420, Pp3c3_36610, Pp3c11_2210, Pp3c1_18120, Pp3c6_5090, Pp3c3_22750, Pp3c20_1570, Pp3c5_11560, Pp3c13_21890, Pp3c26_12710, Pp3c17_16260, Pp3c16_3000, Pp3c2_3870, Pp3c12_1610, Pp3c3_18310, Pp3c1_24910, Pp3c8_11110, Pp3c8_11720,
Pp3c10_7770, Pp3c11_13140, Pp3c21_14480, Pp3c22_7150, Pp3c15_23330, Pp3c1_9680, Pp3c7_4060, Pp3c26_13490, Pp3c10_16118, Pp3c2_9530, Pp3c11_3750, Pp3c7_26060, Pp3c11_5840, Pp3c4_15980, Pp3c21_18859, Pp3c7_27057, Pp3c21_1140, Pp3c24_7820, Pp3c7_19581, Pp3c18_12540, Pp3c6_15180, Pp3c22_1010, Pp3c4_12320, Pp3c10_4690, Pp3c8_2220,
Pp3c21_3570, Pp3c11_23810, Pp3c4_940, Pp3c13_8340, Pp3c12_8700, Pp3c22_19410, Pp3c23_15970, Pp3c7_11140, Pp3c10_5660, Pp3c13_2330, Pp3c21_8780, Pp3c2_37410, Pp3c6_26100, Pp3c8_16150, Pp3c11_559, Pp3c3_16960, Pp3c4_26640, Pp3c9_5184, Pp3c15_18180, Pp3c2_27820, Pp3c2_12150, Pp3c19_12090, Pp3c12_11170, Pp3c8_6520, Pp3c26_1220,
Pp3c23_10930, Pp3c1_32449, Pp3c23_19230, Pp3c20_17920, Pp3c6_18020, Pp3c20_1340, Pp3c18_1150, Pp3c18_12770, Pp3c21_9151, Pp3c9_18040, Pp3c8_22210, Pp3c8_3960, Pp3c13_23630, Pp3c1_14290, Pp3c25_10580, Pp3c4_29510, Pp3c3_9770, Pp3c2_29500, Pp3c12_3430, Pp3c2_34770, Pp3c9_1860, Pp3c14_3830, Pp3c25_8980, Pp3c13_7530, Pp3c26_130,
Pp3c1_32300, Pp3c13_2340, Pp3c12_11310, Pp3c11_24600, Pp3c12_22220, Pp3c14_3110, Pp3c4_16440, Pp3c22_1680, Pp3c6_8570, Pp3c4_20470, Pp3c21_20460, Pp3c23_22000, Pp3c24_14510, Pp3c20_12319, Pp3c1_6700, Pp3c8_19000, Pp3c3_5380, Pp3c27_7660, Pp3c5_18590, Pp3c18_10610, Pp3c9_4910, Pp3c12_20120, Pp3c12_1650, Pp3c5_28880, Pp3c25_9550,
Pp3c14_14989, Pp3c12_10880, Pp3c20_5465, Pp3c6_28410, Pp3c7_7490, Pp3c17_19720, Pp3c9_14610, Pp3c21_3580, Pp3c23_19980, Pp3c22_14770, Pp3c3_10340, Pp3c23_2580, Pp3c3_17400, Pp3c9_6000, Pp3c12_26240, Pp3c16_12590, Pp3c1_21800, Pp3c18_3130, Pp3c7_25230, Pp3c5_21790, Pp3c14_20160, Pp3c10_19960, Pp3c16_1650, Pp3c21_20303, Pp3s137_11,
Pp3c2_21970, Pp3c6_12170, Pp3c15_1840, Pp3c2_19430, Pp3c18_12050, Pp3c27_8370, Pp3c20_3000, Pp3c8_4410, Pp3c27_1320, Pp3c18_21070, Pp3c11_10671, Pp3c21_8105, Pp3c22_4000, Pp3c6_9670, Pp3c4_26270, Pp3c17_13877, Pp3c13_4600, Pp3c12_1730, Pp3c14_7140, Pp3c18_17630, Pp3c14_1880, Pp3c17_16280, Pp3c15_23900, Pp3c19_19120, Pp3c17_4710,
Pp3c1_32560, Pp3c1_32750, Pp3c17_15760, Pp3c16_20080, Pp3c16_3160, Pp3c15_7010, Pp3c5_7130, Pp3c17_11888, Pp3c24_10990, Pp3c9_22000, Pp3c3_21960, Pp3c20_6860, Pp3c18_6990, Pp3c3_17880, Pp3c27_3970, Pp3c4_15290, Pp3c9_1070, Pp3c6_900, Pp3c24_8890, Pp3c5_22230, Pp3c3_32790, Pp3c9_23880, Pp3c4_180, Pp3c9_14810, Pp3c17_8590,
Pp3c13_15480, Pp3c8_10910, Pp3c14_1560, Pp3c20_20219, Pp3c26_12651, Pp3c16_5970, Pp3c9_1940, Pp3c1_15400, Pp3c23_14890, Pp3c20_19360, Pp3c19_2270, Pp3c9_18950, Pp3c5_24190, Pp3c22_13410, Pp3c21_14810, Pp3c22_540, Pp3c22_13900, Pp3c5_16170, Pp3c17_18860, Pp3c11_24610, Pp3c7_8840, Pp3c3_32530, Pp3c2_1520, Pp3c3_28010, Pp3c1_5570,
Pp3c10_22770, Pp3c22_7740, Pp3c4_14860, Pp3c4_7202, Pp3c18_21320, Pp3c4_12720, Pp3c3_24160, Pp3c4_22440, Pp3c13_10960, Pp3c24_16070, Pp3c4_17390, Pp3c22_6120, Pp3c1_31220, Pp3c7_8520, Pp3c26_670, Pp3c10_2380, Pp3c16_12490, Pp3c13_16250, Pp3c18_17150, Pp3c11_9380, Pp3c24_9300, Pp3c10_7350, Pp3c20_6970, Pp3c19_17210, Pp3c6_24810,
Pp3c16_22670, Pp3c21_190, Pp3c10_16540, Pp3c18_17830, Pp3c13_3740, Pp3c21_14160, Pp3c17_8080, Pp3c2_21860, Pp3c22_15060, Pp3c6_14500, Pp3c24_15690, Pp3c8_14010, Pp3c3_6160, Pp3c8_11540, Pp3c20_5240, Pp3c5_2340, Pp3c19_3019, Pp3c14_24566, Pp3c2_29833, Pp3c15_5390, Pp3c10_17390, Pp3c22_19412, Pp3c2_20570, Pp3c14_9500, Pp3c3_13650,
Pp3c3_36380, Pp3c22_18190, Pp3c26_8430, Pp3c5_24570, Pp3c11_3330, Pp3c7_11570, Pp3c11_8360, Pp3c7_26990, Pp3c7_16360, Pp3c5_2290, Pp3c6_6500, Pp3c1_13290, Pp3c6_19070, Pp3c20_2660, Pp3c10_7650, Pp3c3_4230, Pp3c17_14470, Pp3c27_7260, Pp3c16_7040, Pp3c9_14690, Pp3c1_12600, Pp3c5_22010, Pp3c15_16440, Pp3c18_15110, Pp3c1_40800,
Pp3c20_20730, Pp3c2_1220, Pp3c5_13840, Pp3c3_12480, Pp3c15_23750, Pp3c22_650, Pp3c15_17510, Pp3c9_14880, Pp3c14_25140, Pp3c13_24490, Pp3c8_7650, Pp3c12_6920, Pp3c11_21350, Pp3c2_11990, Pp3c13_23680, Pp3c8_18220, Pp3c1_24120, Pp3c24_6730, Pp3c4_29860, Pp3c21_6760, Pp3c13_14700, PETF, Pp3c7_11740, Pp3c4_21260, Pp3c13_15520,
Pp3c3_35380, Pp3c2_36738, Pp3c21_2370, Pp3c4_29800, Pp3c15_5480, Pp3s155_30, Pp3c8_11140, Pp3c18_7140, Pp3c21_20180, Pp3s1045_10, Pp3c19_3640, Pp3c13_12640, Pp3c4_22960, Pp3c23_5572, Pp3c11_17539, Pp3c10_5770, Pp3c11_24240, Pp3c16_12600, Pp3c14_210, Pp3c18_17700, Pp3c17_20510, Pp3c12_6890, Pp3c22_6000, Pp3c25_4850, Pp3c1_22540,
Pp3c17_7090, Pp3c12_22600, Pp3c21_13169, Pp3c2_30630, Pp3c24_12380, Pp3c12_3400, Pp3c20_13200, Pp3c18_18040, Pp3c22_16640, Pp3c1_19190, Pp3c13_4420, Pp3c21_7978, Pp3c11_15250, Pp3c3_24710, Pp3c18_9000, Pp3c10_9960, Pp3c3_36750, Pp3c9_21480, Pp3c17_13679, Pp3c5_29120, Pp3c18_5340, Pp3c13_7030, Pp3c27_8190, Pp3c6_16690, Pp3c6_20380,
Pp3c26_10770, Pp3c13_21280, Pp3c13_16370, Pp3c5_4370, Pp3c8_1710, Pp3c17_18550, Pp3c17_20320, Pp3c9_3740, Pp3c15_22020, Pp3c5_18620, Pp3c10_2381, Pp3c24_14480, Pp3c4_21350, Pp3c24_19540, Pp3c21_14710, Pp3c24_11950, Pp3c1_20360, Pp3c12_3210, Pp3c13_341, Pp3c27_1140, Pp3c26_14670, Pp3c26_13800, Pp3c15_15300, Pp3c11_7920, Pp3c23_3680,
Pp3c22_17670, Pp3c26_8350, Pp3c8_6990, Pp3c17_8020, Pp3c18_19479, Pp3c2_8360, Pp3c20_8370, Pp3c15_5270, Pp3c15_4850, Pp3c17_960, Pp3c6_18530, Pp3c1_32310, Pp3c6_23420, Pp3c26_6549, Pp3c17_21590, Pp3c14_14540, Pp3c2_14430, Pp3c5_6980, Pp3c22_17160, Pp3c19_13850, Pp3c1_23140, Pp3c4_14240, Pp3c24_9280, Pp3c20_2930, Pp3c10_4420,
Pp3c10_17250, Pp3c20_5463, Pp3c2_31190, Pp3c2_670, Pp3c4_24490, Pp3c23_6740, Pp3c25_5870, Pp3c7_7550, Pp3c18_3800, Pp3c8_2750, Pp3c6_10350, Pp3c18_399, Pp3c1_30760, Pp3c18_21960, Pp3c15_17020, Pp3c1_12170, Pp3c24_20, Pp3c14_14160, Pp3c2_27280, Pp3c6_25120, Pp3c11_8940, Pp3c5_2060, Pp3c9_4170, Pp3c27_7010, Pp3c4_32070,
Pp3c12_22570, Pp3c24_14280, Pp3c6_4598, Pp3c1_41890, Pp3c18_17510, Pp3c9_13210, Pp3c7_4160, Pp3c9_560, Pp3c11_4450, Pp3c12_280, Pp3c5_1950, Pp3c19_3970, Pp3c16_17530, Pp3c6_8630, Pp3c1_34480, Pp3c3_11670, Pp3c11_14240, Pp3c17_19240, Pp3c9_12070, Pp3c19_11560, Pp3c20_22300, Pp3c13_16490, Pp3c5_15250, Pp3c18_8200, Pp3c1_18110,
Pp3c25_13620, Pp3c8_18500, Pp3c26_5770, Pp3c10_24393, Pp3c3_12000, Pp3c18_12430, Pp3c7_12280, Pp3c2_32340, Pp3c18_8650, Pp3c14_6120, Pp3c11_22940, Pp3c9_6940, Pp3c17_4700, Pp3c19_1670, Pp3c19_842, Pp3c4_26280, Pp3c10_9456, Pp3c20_8710, Pp3c4_27540, Pp3c16_11420, Pp3c2_14410, Pp3c19_7350, Pp3c2_6240, Pp3c10_17980, Pp3c1_21330,
Pp3c3_35620, Pp3c26_13780, Pp3c5_14440, Pp3c5_5310, Pp3c27_5770, Pp3c18_6600, Pp3c19_7940, Pp3c7_8530, Pp3c3_36400, Pp3c6_8090, Pp3c4_950, Pp3c13_18510, Pp3c24_10970, Pp3c6_8300, Pp3c9_12290, Pp3c24_10180, Pp3c7_15560, Pp3c8_11108, Pp3c14_7550, Pp3c10_10170, Pp3c18_7980, Pp3c13_10870, Pp3c5_14830, Pp3c4_12210, Pp3c2_4700,
Pp3c4_3510, Pp3c18_11480, Pp3c1_34050, Pp3c4_14320, Pp3c1_18030, Pp3c22_22416, Pp3c14_17080, Pp3c2_30380, Pp3c9_20570, Pp3c12_11669, Pp3c1_6550, Pp3c6_14900, Pp3c22_13945, Pp3c6_27180, Pp3c3_10539, Pp3c1_37590, Pp3c8_6536, Pp3c13_21270, Pp3c6_11400, Pp3c3_13640, Pp3s318_30, Pp3c14_15550, Pp3c7_11300, Pp3c18_6220, Pp3c21_7130,
Pp3c23_3420, Pp3c2_37190, Pp3c9_4250, Pp3c11_18680, Pp3c26_11830, Pp3c5_4480, Pp3c10_16390, Pp3c16_1230, Pp3c8_16300, Pp3c19_6090, Pp3c13_10410, Pp3c24_8590, Pp3c6_21330, Pp3c2_14630, Pp3c12_25950, Pp3c6_26220, Pp3c7_2000, Pp3c3_21280, Pp3c17_13520, Pp3c14_22550, Pp3c20_12300, Pp3c17_800, Pp3c3_6060, Pp3c2_37170, Pp3c14_20030,
Pp3c21_8500, Pp3c26_14210, Pp3c1_2510, Pp3c16_20780, Pp3c14_14410, Pp3c11_23140, Pp3c10_13830, Pp3c1_7510, Pp3c6_20300, Pp3c19_17550, Pp3c2_19640, Pp3c22_4240, Pp3c5_7776, Pp3c14_14980, Pp3c6_12040, Pp3c7_25700, Pp3c23_7050, Pp3c19_1970, Pp3c18_15890, Pp3c15_14160, Pp3c2_29980, Pp3c26_11530, Pp3c10_15340, Pp3c20_2560, Pp3c11_25020,
Pp3c11_15940, Pp3c7_11520, Pp3c4_15120, Pp3c9_15840, Pp3c12_23070, Pp3c27_4790, Pp3c17_11980, Pp3c4_4670, Pp3c18_20210, Pp3c14_2730, Pp3c14_12670, Pp3c9_5650, Pp3c3_32100, Pp3c19_7090, Pp3c13_14790, Pp3c19_6110, Pp3c8_17209, Pp3c24_15540, Pp3c14_14130, Pp3c13_16410, Pp3c18_21640, Pp3c27_8400, Pp3c4_23490, Pp3c11_2970, Pp3c1_12750,
Pp3c24_3660, Pp3c15_5790, Pp3c7_6600, Pp3c2_25330, Pp3c10_20570, Pp3c17_13310, Pp3c11_24300, Pp3c7_20140, Pp3c9_21390, Pp3c1_21020, Pp3c13_19230, Pp3c6_20370, Pp3c6_14630, Pp3c26_1470, Pp3c13_12490, Pp3c19_1910, Pp3c26_3200, Pp3c14_16910, Pp3c10_2390, Pp3c14_25570, Pp3c12_10330, Pp3c12_20130, Pp3c23_15370, Pp3c5_9700, Pp3c17_12280,
Pp3c14_8600, Pp3c20_8700, Pp3c8_6640, Pp3c25_210, Pp3c24_20680, Pp3c17_13510, Pp3c12_11160, Pp3c5_6640, Pp3c11_10230, Pp3c4_3300, Pp3c8_18310, Pp3c3_37350, Pp3c26_10620, Pp3c20_8580, Pp3c23_20490, Pp3c21_17660, Pp3c2_17290, Pp3c12_8230, Pp3c17_8750, Pp3c3_18600, Pp3c4_6740, Pp3c10_20690, Pp3c6_18329, Pp3c21_10860, Pp3c2_3370,
Pp3c17_16900, Pp3c6_10610, Pp3c4_13630, Pp3c23_18300, Pp3c5_19970, Pp3c17_18850, Pp3c12_14560, Pp3c9_2657, Pp3c3_430, Pp3c3_30920, Pp3c15_14630, Pp3c16_21630, Pp3c25_15380, Pp3c20_23890, Pp3s32_230, Pp3c7_17410, Pp3c9_13600, Pp3c16_16250, Pp3c14_16960, Pp3c1_30800, Pp3c11_26170, Pp3c13_1260, Pp3c4_15620, Pp3c1_36280, Pp3c4_16430,
Pp3c12_23570, Pp3c12_5140, Pp3c15_17530, Pp3c27_700, Pp3c23_7680, Pp3c4_16180, Pp3c3_20660, Pp3c17_10880, Pp3c16_2260, Pp3c6_5860, Pp3c16_11810, Pp3c6_2560, Pp3c16_15480, Pp3c9_4080, Pp3c4_2150, Pp3c12_14200, Pp3c9_1560, Pp3c5_4450, Pp3c17_24090, Pp3c11_8770, Pp3c4_10740, Pp3c5_26970, Pp3c3_36869, Pp3c22_3300, Pp3c4_25950,
Pp3c14_26160, Pp3c16_16240, Pp3c8_6330, Pp3c6_3810, Pp3c7_4200, Pp3c1_31230, Pp3c9_1270, Pp3c19_7171, Pp3c7_4165, Pp3c9_10830, Pp3c1_10760, Pp3c3_13100, Pp3c24_9990, Pp3c18_3700, Pp3c5_2400, Pp3c18_15340, Pp3c5_1770, Pp3c15_5250, Pp3c4_30558, Pp3c5_7370, Pp3c6_20320, Pp3c7_140, Pp3c1_12290, Pp3c20_3010, Pp3c4_13150,
Pp3c12_5730, Pp3c20_19770, Pp3c16_940, Pp3c25_9980, Pp3c5_8210, Pp3c8_14190, Pp3c6_5910, Pp3c4_23339, Pp3c7_3010, Pp3c17_7790, Pp3c4_7480, Pp3c10_5570, Pp3c7_12500, Pp3c10_3860, Pp3c15_1420, Pp3c12_22350, Pp3c12_7470, Pp3c25_5190, Pp3c26_14940, Pp3c4_26740, Pp3c2_4840, Pp3c16_18520, Pp3c14_2510, Pp3c14_24840, Pp3c9_18780,
Pp3c20_22500, Pp3c19_21240, Pp3c24_11450, Pp3c2_30100, Pp3c25_6370, Pp3c8_19140, Pp3c7_26050, Pp3c15_10000, Pp3c22_70, Pp3c14_23970, Pp3c15_11040
